Organism: Vreelandella salicampi. Proteins placed by automatic annotation (unreviewed entries).

Sub-pathway: UDP from UMP (UMPK route)
Step 1 of 1: UMP kinase (EC 2.7.4.22). Genes: pyrH (HZS81_07595, A0A7Z0RUL0)
  UMP + ATP = UDP + ADP [RHEA:24400]

Sub-pathway: CTP from UDP
Step 2 of 2: CTP synthase (glutamine hydrolyzing) (EC 6.3.4.2). Genes: pyrG (HZS81_12615, A0A7Z0LMG3)
  UTP + L-glutamine + ATP + H2O = CTP + L-glutamate + ADP + phosphate + 2 H(+) [RHEA:26426]
  L-glutamine + H2O = L-glutamate + NH4(+) [RHEA:15889]
  UTP + NH4(+) + ATP = CTP + ADP + phosphate + 2 H(+) [RHEA:16597]

Pathway: CTP biosynthesis via de novo pathway (pyrimidine metabolism) in Vreelandella salicampi.
